Organism: Dyadobacter fermentans DSM 18053. Proteins placed by automatic annotation (unreviewed entries).

Member: tRNA-guanosine(34) preQ1 transglycosylase (EC 2.4.2.29). Genes: tgt (Dfer_3359, C6VS49)
  7-aminomethyl-7-carbaguanine + guanosine(34) in tRNA = 7-aminomethyl-7-carbaguanosine(34) in tRNA + guanine [RHEA:24104]
Member: S-adenosylmethionine:tRNA ribosyltransferase-isomerase (EC 2.4.99.17). Genes: queA (Dfer_3260, C6VRV1), queA (Dfer_3300, C6VRZ1)
  7-aminomethyl-7-carbaguanosine(34) in tRNA + S-adenosyl-L-methionine = epoxyqueuosine(34) in tRNA + adenine + L-methionine + 2 H(+) [RHEA:32155]
Member: epoxyqueuosine reductase (EC 1.17.99.6). Genes: queG (Dfer_4975, C6W6W4)
  epoxyqueuosine(34) in tRNA + AH2 = queuosine(34) in tRNA + A + H2O [RHEA:32159]

Pathway: tRNA-queuosine biosynthesis (trna modification) in Dyadobacter fermentans DSM 18053.
